Spermidine biosynthesis in Magnetospirillum moscoviense

Class: Amine and polyamine biosynthesis. Proteins placed by automatic annotation (unreviewed entries).

Sub-pathway: spermidine from putrescine
Step 1 of 1: spermidine synthase (EC 2.5.1.16). Genes: speE (A6A05_16300, A0A178MDY3)
  S-adenosyl 3-(methylsulfanyl)propylamine + putrescine = S-methyl-5'-thioadenosine + spermidine + H(+) [RHEA:12721]
